One subsystem of EMBL GEMs Dyella japonica UNC79MFTsu3 2, a genome-scale metabolic model of Dyella japonica UNC79MFTsu3 2: 23 reactions and 16 genes.
The model file names no subsystems; reactions are grouped by the subsystem or pathway that their identifiers have in BiGG, VMH, KEGG or MetaCyc, so a group may be only a fragment of its pathway.

reaction | equation | compartment | EC | gene rule | PMID
3-deoxy -D-manno-octulosonic -acid 8-phosphate synthase | D-Arabinose 5-phosphate + H2O + Phosphoenolpyruvate → 3-Deoxy-D-manno-octulosonate 8-phosphate + Phosphate | cytosol | 2.5.1.55 | WP_026634531.1 | -
3-deoxy-manno-octulosonate-8-phosphatase | H2O + 3-Deoxy-D-manno-octulosonate 8-phosphate → 3-Deoxy-D-manno-2-octulosonate + Phosphate | cytosol | 3.1.3.45 | WP_026636812.1 | -
3-deoxy-manno-octulosonate cytidylyltransferase | CTP + 3-Deoxy-D-manno-2-octulosonate → CMP-3-deoxy-D-manno-octulosonate + Diphosphate | cytosol | 2.7.7.38 | WP_026636502.1 | -
3-deoxy-D-manno-octulosonic acid transferase | CMP-3-deoxy-D-manno-octulosonate + 2,3,2'3'-Tetrakis(beta-hydroxymyristoyl)-D-glucosaminyl-1,6-beta-D-glucosamine 1,4'-bisphosphate → CMP + H+ + KDO-lipid IV(A) | cytosol | 2.4.99.12 | WP_026634915.1 | -
3-deoxy-D-manno-octulosonic acid transferase | CMP-3-deoxy-D-manno-octulosonate + KDO-lipid IV(A) → CMP + H+ + KDO(2)-lipid IV(A) | cytosol | 2.4.99.13 | WP_026634915.1 | -
Endotoxin Synthesis (lauroyl transferase) | Dodecanoyl-ACP (n-C12:0ACP) + KDO(2)-lipid IV(A) → Acyl carrier protein + KDO(2)-lipid IV(A) with laurate | cytosol | 2.3.1.241 | WP_026634916.1 or WP_026635310.1 | -
UDP-N-acetylglucosamine acyltransferase | (R)-3-Hydroxytetradecanoyl-[acyl-carrier protein] + UDP-N-acetyl-D-glucosamine ⇌ Acyl carrier protein + UDP-3-O-(3-hydroxytetradecanoyl)-N-acetylglucosamine | cytosol | 2.3.1.129 | WP_026635880.1 or (WP_026634450.1 and WP_026635880.1) | -
UDP-3-O-acetylglucosamine deacetylase | H2O + UDP-3-O-(3-hydroxytetradecanoyl)-N-acetylglucosamine → Acetate + UDP-3-O-(3-hydroxytetradecanoyl)-D-glucosamine | cytosol | 3.5.1.108 | WP_026633716.1 | -
UDP-3-O-(3-hydroxymyristoyl)glucosamine acyltransferase | (R)-3-Hydroxytetradecanoyl-[acyl-carrier protein] + UDP-3-O-(3-hydroxytetradecanoyl)-D-glucosamine → Acyl carrier protein + H+ + UDP-2,3-bis(3-hydroxytetradecanoyl)glucosamine | cytosol | 2.3.1.191 | WP_026635882.1 | -
Lipid A disaccaride synthase | 2,3-Bis(3-hydroxytetradecanoyl)-beta-D-glucosaminyl 1-phosphate + UDP-2,3-bis(3-hydroxytetradecanoyl)glucosamine → H+ + Lipid A Disaccharide + UDP | cytosol | 2.4.1.182 | WP_026635879.1 | -
Tetraacyldisaccharide 4'kinase | ATP + Lipid A Disaccharide → ADP + H+ + 2,3,2'3'-Tetrakis(beta-hydroxymyristoyl)-D-glucosaminyl-1,6-beta-D-glucosamine 1,4'-bisphosphate | cytosol | 2.7.1.130 | WP_026634471.1 | -
UDP-sugar hydrolase | H2O + UDP-2,3-bis(3-hydroxytetradecanoyl)glucosamine → 2 H+ + 2,3-Bis(3-hydroxytetradecanoyl)-beta-D-glucosaminyl 1-phosphate + UMP | cytosol | 3.6.1.54 | WP_026633921.1 or WP_026636243.1 | -
Endotoxin Synthesis (myristoyl transferase) | KDO(2)-lipid IV(A) with laurate + Myristoyl-ACP (n-C14:0ACP) → Acyl carrier protein + KDO(2)-lipid (A) | cytosol | 2.3.1.243 | - | -
Lipid A transport via ABC system (periplasm) | ATP [cytosol] + H2O [cytosol] + KDO(2)-lipid (A) [cytosol] → ADP [cytosol] + H+ [cytosol] + Phosphate [cytosol] + KDO(2)-lipid (A) [periplasm] | several | - | WP_026633221.1 or WP_081805103.1 | -
Lipid A transport via vector (periplasm to extracellular) | KDO(2)-lipid (A) [periplasm] → KDO(2)-lipid (A) [extracellular space] | several | - | - | -
Endotoxin Synthesis (palmitoleoyl ACP) | Cis-hexadec-9-enoyl-[acyl-carrier protein] (n-C16:1) + KDO(2)-lipid IV(A) → Acyl carrier protein + KDO(2)-lipid IV(A) with palmitoleoyl | cytosol | - | WP_026634916.1 | -
Endotoxin Synthesis (myristoyl transferase) | KDO(2)-lipid IV(A) with palmitoleoyl + Myristoyl-ACP (n-C14:0ACP) → Acyl carrier protein + Cold adapted KDO(2)-lipid (A) | cytosol | - | - | -
Lipid (cold) A transport via ABC system (periplasm) | ATP [cytosol] + H2O [cytosol] + Cold adapted KDO(2)-lipid (A) [cytosol] → ADP [cytosol] + H+ [cytosol] + Phosphate [cytosol] + Cold adapted KDO(2)-lipid (A) [periplasm] | several | - | WP_081805103.1 | -
Cold lipid A transport via vector (periplasm to extracellular) | Cold adapted KDO(2)-lipid (A) [periplasm] → Cold adapted KDO(2)-lipid (A) [extracellular space] | several | - | - | -
Galactosyltransferase LPS O antigen biosynthesis | Undecaprenyl phosphate + UDPgalactose → UMP + Undecaprenyl-diphosphate-galactose | cytosol | - | - | -
Rhamnosyl transferase LPS O antigen biosynthesis | DTDP-L-rhamnose + Undecaprenyl-diphosphate-galactose → DTDP + H+ + Undecaprenyl-diphosphate-galactose-rhamnose | cytosol | - | - | -
Mannosyl transferase LPS O antigen biosynthesis | GDP-D-mannose + Undecaprenyl-diphosphate-galactose-rhamnose → GDP + H+ + Undecaprenyl-diphosphate-galactose-rhamnose-mannose | cytosol | - | - | -
Abequosyl transferase LPS O antigen biosynthesis | Undecaprenyl-diphosphate-galactose-rhamnose-mannose + CDP-abequose → CDP + H+ + Undecaprenyl diphosphate galactose-rhamnose-mannose-abequose | cytosol | - | - | -

Subsystem: Lipopolysaccharide Biosynthesis / Recycling